Bacterial chemotaxis - Pseudomonas tensinigenes
KEGG pathway ptz02030
Organism: Pseudomonas tensinigenes (Prokaryotes > Bacteria > other Gammaproteobacteria > Pseudomonas)
Genes are placed on KEGG's reference pathway by orthology. The organism may not use every step.
Class: Cellular Processes > Cell motility

[Interactions and regulation (reference wiring, genes placed by orthology)]
  HU718_009060 [cheA] activates HU718_009050 [cheY], HU718_009065 [cheB]/HU718_014495 [cheB] and HU718_021210 [cheV]/HU718_023095 [cheV]/HU718_025135 [cheV] by phosphorylation.
  HU718_009065 [cheB]/HU718_014495 [cheB] activates and inhibits HU718_001705 [mcp] group (HU718_001705 [mcp], HU718_002805 [mcp], HU718_002915 [mcp], HU718_003265 [mcp], HU718_003280 [mcp], HU718_004160 [mcp], HU718_004715 [mcp], HU718_005065 [mcp], HU718_008265 [mcp], HU718_009380 [mcp], HU718_011985 [mcp], HU718_012435 [mcp], HU718_014230 [mcp], HU718_014575 [mcp], HU718_015250 [mcp], HU718_015835 [mcp], HU718_016085 [mcp], HU718_020230 [mcp], HU718_020240 [mcp], HU718_022560 [mcp], HU718_023375 [mcp], HU718_023420 [mcp], HU718_023535 [mcp], HU718_023715 [mcp], HU718_023965 [mcp], HU718_025460 [mcp], HU718_025735 [mcp], HU718_026100 [mcp], HU718_029560 [mcp]) and HU718_010450 [aer] by demethylation.
  HU718_010450 [aer] activates the complex of HU718_009085 [cheW]/HU718_009090 [cheW] + HU718_009060 [cheA].
  HU718_001705 [mcp] group activates the complex of HU718_009085 [cheW]/HU718_009090 [cheW] + HU718_009060 [cheA].
  HU718_009050 [cheY] acts indirectly on the complex of fliN + fliM + fliG.
  The complex of fliN + fliM + fliG acts indirectly on the complex of motA/HU718_009070 [motA] + motB/motD.
  cheR/HU718_014490 [cheR] activates and inhibits HU718_001705 [mcp] group and HU718_010450 [aer] by methylation.
  HU718_009055 [cheZ] inhibits HU718_009050 [cheY] by dephosphorylation.
  fliN inhibits HU718_009050 [cheY] by dephosphorylation.
  D-Ribose activates HU718_010945 [rbsB].
  Dipeptide activates HU718_000110 [dppA] group (HU718_000110 [dppA], HU718_005180 [dppA], HU718_005190 [dppA], HU718_005195 [dppA], HU718_005200 [dppA]).

[Genes]
  HU718_001705: methyl-accepting chemotaxis protein [K03406]
  HU718_002805: methyl-accepting chemotaxis protein [K03406]
  HU718_002915: methyl-accepting chemotaxis protein [K03406]
  HU718_003265: methyl-accepting chemotaxis protein [K03406]
  HU718_003280: methyl-accepting chemotaxis protein [K03406]
  HU718_004160: methyl-accepting chemotaxis protein [K03406]
  HU718_004715: methyl-accepting chemotaxis protein [K03406]
  HU718_005065: methyl-accepting chemotaxis protein [K03406]
  HU718_008265: methyl-accepting chemotaxis protein [K03406]
  HU718_009380: methyl-accepting chemotaxis protein [K03406]
  HU718_011985: methyl-accepting chemotaxis protein [K03406]
  HU718_012435: methyl-accepting chemotaxis protein [K03406]
  HU718_014230: methyl-accepting chemotaxis protein [K03406]
  HU718_014575: methyl-accepting chemotaxis protein [K03406]
  HU718_015250: methyl-accepting chemotaxis protein [K03406]
  HU718_015835: methyl-accepting chemotaxis protein [K03406]
  HU718_016085: methyl-accepting chemotaxis protein [K03406]
  HU718_020230: cache domain-containing protein [K03406]
  HU718_020240: methyl-accepting chemotaxis protein [K03406]
  HU718_022560: methyl-accepting chemotaxis protein [K03406]
  HU718_023375: PAS domain-containing methyl-accepting chemotaxis protein [K03406]
  HU718_023420: methyl-accepting chemotaxis protein [K03406]
  HU718_023535: PAS domain-containing methyl-accepting chemotaxis protein [K03406]
  HU718_023715: methyl-accepting chemotaxis protein [K03406]
  HU718_023965: methyl-accepting chemotaxis protein [K03406]
  HU718_025460: methyl-accepting chemotaxis protein [K03406]
  HU718_025735: PAS domain-containing methyl-accepting chemotaxis protein [K03406]
  HU718_026100: methyl-accepting chemotaxis protein [K03406]
  HU718_029560: methyl-accepting chemotaxis protein [K03406]
  HU718_010450: methyl-accepting chemotaxis protein [K03776]
  HU718_010945: sugar ABC transporter substrate-binding protein [K10439]
  HU718_000110: ABC transporter substrate-binding protein [K12368]
  HU718_005180: ABC transporter substrate-binding protein [K12368]
  HU718_005190: ABC transporter substrate-binding protein [K12368]
  HU718_005195: ABC transporter substrate-binding protein [K12368]
  HU718_005200: ABC transporter substrate-binding protein [K12368]
  HU718_009060: chemotaxis protein CheA [K03407; EC 2.7.13.3]
  HU718_009085: chemotaxis protein CheW [K03408]
  HU718_009090: chemotaxis protein CheW [K03408]
  HU718_009050: chemotaxis response regulator CheY [K03413]
  HU718_009055: protein phosphatase CheZ [K03414]
  HU718_009065: chemotaxis response regulator protein-glutamate methylesterase [K03412; EC 3.1.1.61, 3.5.1.44]
  HU718_014495: chemotaxis protein CheB [K03412; EC 3.1.1.61, 3.5.1.44]
  HU718_021210: chemotaxis protein CheV [K03415]
  HU718_023095: chemotaxis protein CheV [K03415]
  HU718_025135: chemotaxis protein [K03415]
  HU718_014490: protein-glutamate O-methyltransferase CheR [K00575; EC 2.1.1.80]
  cheR (HU718_023090): protein-glutamate O-methyltransferase CheR [K00575; EC 2.1.1.80]
  fliG (HU718_008925): flagellar motor switch protein FliG [K02410]
  fliM (HU718_008970): flagellar motor switch protein FliM [K02416]
  fliN (HU718_008975): flagellar motor switch protein FliN [K02417]
  motA (HU718_003575): flagellar motor stator protein MotA [K02556]
  HU718_009070: flagellar motor protein [K02556]
  motB (HU718_003580): flagellar motor protein MotB [K02557]
  motD (HU718_009075): flagellar motor protein MotD [K02557]
